Organism: Aspergillus transmontanensis. Proteins placed by automatic annotation (unreviewed entries).

Sub-pathway: L-serine from 3-phospho-D-glycerate
Step 1 of 3: phosphoglycerate dehydrogenase (EC 1.1.1.95); 2-oxoglutarate reductase (EC 1.1.1.399). Genes: BDV41DRAFT_557455 (A0A5N6VDW0)
  (2R)-3-phosphoglycerate + NAD(+) = 3-phosphooxypyruvate + NADH + H(+) [RHEA:12641]
  (R)-2-hydroxyglutarate + NAD(+) = 2-oxoglutarate + NADH + H(+) [RHEA:49612]
Step 2 of 3: phosphoserine transaminase (EC 2.6.1.52). Genes: BDV41DRAFT_577487 (A0A5N6VV90)
  O-phospho-L-serine + 2-oxoglutarate = 3-phosphooxypyruvate + L-glutamate [RHEA:14329]
  4-(phosphooxy)-L-threonine + 2-oxoglutarate = (R)-3-hydroxy-2-oxo-4-phosphooxybutanoate + L-glutamate [RHEA:16573]

Not placed at a step:
Other members. Genes: BDV41DRAFT_467680 (A0A5N6VKJ9)

Pathway: L-serine biosynthesis (amino-acid biosynthesis) in Aspergillus transmontanensis.
